# Pentose and glucuronate interconversions - Parabacteroides goldsteinii
KEGG pathway pgol00040
Organism: Parabacteroides goldsteinii (Prokaryotes > Bacteria > Bacteroidota > Parabacteroides)
Projected from a reference pathway through KEGG orthologs, so not all of it need apply to this organism.
Class: Metabolism > Carbohydrate metabolism

Galacturonate degradation, bacteria, galacturonate => pyruvate + glyceraldehyde-3P (module M00631, complete in this genome):
1. D-Galacturonate <=> D-Tagaturonate (R01983, EC 5.3.1.12). Catalysed by glucuronate isomerase: uxaC (K6V26_24190).
2. D-Tagaturonate => D-Altronate. D-Altronate + NAD+ <=> D-Tagaturonate + NADH + H+ (R02555, EC 1.1.1.58). Catalysed by tagaturonate reductase: K6V26_20660.
3. D-Altronate => 2-Dehydro-3-deoxy-D-gluconate. D-Altronate <=> 2-Dehydro-3-deoxy-D-gluconate + H2O (R01540, EC 4.2.1.7). Catalysed by altronate hydrolase: K6V26_20665.
4. 2-Dehydro-3-deoxy-D-gluconate <=> 2-Dehydro-3-deoxy-6-phospho-D-gluconate. ATP + 2-Dehydro-3-deoxy-D-gluconate <=> ADP + 2-Dehydro-3-deoxy-6-phospho-D-gluconate (R01541, EC 2.7.1.45). Catalysed by 2-dehydro-3-deoxygluconokinase: K6V26_24200.
5. 2-Dehydro-3-deoxy-6-phospho-D-gluconate <=> Pyruvate + D-Glyceraldehyde 3-phosphate. 2-Dehydro-3-deoxy-6-phospho-D-gluconate <=> D-Glyceraldehyde 3-phosphate + Pyruvate (R05605, EC 4.1.2.14). Catalysed by 2-dehydro-3-deoxyphosphogluconate aldolase / (4S)-4-hydroxy-2-oxoglutarate aldolase: K6V26_24195.

Further reactions:
UDP-glucose <=> UDP-glucuronate. UDP-glucose + H2O + 2 NAD+ <=> UDP-glucuronate + 2 NADH + 2 H+ (R00286, EC 1.1.1.22). Catalysed by UDPglucose 6-dehydrogenase: K6V26_11420, K6V26_21185.
D-Xylulose <=> D-Xylulose 5-phosphate. ATP + D-Xylulose <=> ADP + D-Xylulose 5-phosphate (R01639, EC 2.7.1.17). Catalysed by xylulokinase: K6V26_06185, xylB (K6V26_15475), K6V26_19980.
D-Glucuronate <=> D-Fructuronate (R01482, EC 5.3.1.12). Catalysed by glucuronate isomerase: uxaC.
D-Mannonate <=> 2-Dehydro-3-deoxy-D-gluconate. D-Mannonate <=> 2-Dehydro-3-deoxy-D-gluconate + H2O (R05606, EC 4.2.1.8). Catalysed by mannonate dehydratase: uxuA (K6V26_01520).
L-Xylulose <=> L-Xylulose 1-phosphate. ATP + L-Xylulose <=> ADP + L-Xylulose 1-phosphate (R01902, EC 2.7.1.5). Catalysed by rhamnulokinase: K6V26_11110.
L-Xylulose 1-phosphate <=> Glycerone phosphate + Glycolaldehyde (R01785, EC 4.1.2.19). Catalysed by rhamnulose-1-phosphate aldolase: rhaD (K6V26_11095).
D-Xylose <=> D-Xylulose (R01432, EC 5.3.1.5). Catalysed by xylose isomerase: xylA (K6V26_06190).
D-Xylulose <=> D-Lyxose (R01898, EC 5.3.1.15). Catalysed by D-lyxose ketol-isomerase: K6V26_11735, K6V26_19985.
5-Dehydro-4-deoxy-D-glucuronate <=> (4S)-4,6-Dihydroxy-2,5-dioxohexanoate (R04383, EC 5.3.1.17). Catalysed by 4-deoxy-L-threo-5-hexosulose-uronate ketol-isomerase: kduI (K6V26_26725).
4-Deoxy-L-threo-hex-4-enopyranuronate <=> 5-Dehydro-4-deoxy-D-glucuronate (R13196, EC 4.2.99.25). Catalysed by unsaturated pyranuronate lyase: K6V26_12930.
D-Ribulose 5-phosphate <=> D-Xylulose 5-phosphate (R01529, EC 5.1.3.1). Catalysed by ribulose-phosphate 3-epimerase: K6V26_08005, rpe (K6V26_13465).
L-Arabinose <=> L-Ribulose (R01761, EC 5.3.1.4). Catalysed by L-arabinose isomerase: K6V26_16370.
D-Ribitol 5-phosphate <=> CDP-ribitol. CTP + D-Ribitol 5-phosphate <=> Diphosphate + CDP-ribitol (R02921, EC 2.7.7.40). Catalysed by D-ribitol-5-phosphate cytidylyltransferase: K6V26_08015.

Modules complete in this genome:
Galacturonate degradation, bacteria, galacturonate => pyruvate + glyceraldehyde-3P (M00631)
